L-threonine biosynthesis in Sutcliffiella cohnii

Class: Amino-acid biosynthesis. Proteins placed by automatic annotation (unreviewed entries).

Sub-pathway: L-threonine from L-aspartate
Step 1 of 5: aspartate kinase (EC 2.7.2.4). Genes: BC6307_12335 (A0A223KRE7), BC6307_16570 (A0A223KTF8), BC6307_18700 (A0A223KUI1)
  L-aspartate + ATP = 4-phospho-L-aspartate + ADP [RHEA:23776]
Step 2 of 5: aspartate-semialdehyde dehydrogenase (EC 1.2.1.11). Genes: asd (BC6307_12340, A0A223KRJ0)
  L-aspartate 4-semialdehyde + phosphate + NADP(+) = 4-phospho-L-aspartate + NADPH + H(+) [RHEA:24284]
Step 3 of 5: homoserine dehydrogenase (EC 1.1.1.3). Genes: BC6307_02230 (A0A223KL26)
  L-homoserine + NADP(+) = L-aspartate 4-semialdehyde + NADPH + H(+) [RHEA:15761]
Step 4 of 5: homoserine kinase (EC 2.7.1.39). Genes: thrB (BC6307_02240, A0A223KLG9)
  L-homoserine + ATP = O-phospho-L-homoserine + ADP + H(+) [RHEA:13985]
Step 5 of 5: threonine synthase (EC 4.2.3.1). Genes: BC6307_02235 (A0A223KL41)
  O-phospho-L-homoserine + H2O = L-threonine + phosphate [RHEA:10840]
